Organism: Snodgrassella alvi. Proteins placed by automatic annotation (unreviewed entries).

Member: thymidylate synthase (EC 2.1.1.45). Genes: thyA (BHC54_09975, A0A2N9X6K6)
  dUMP + (6R)-5,10-methylene-5,6,7,8-tetrahydrofolate = 7,8-dihydrofolate + dTMP [RHEA:12104]

Pathway: dTTP biosynthesis (pyrimidine metabolism) in Snodgrassella alvi.
